Organism: Daucus carota
Source: MapMan bin assignment (PLAZA 5.0)

Genes assigned to this bin (4):
DCAR_002975, DCAR_025237, DCAR_006959, DCAR_008646

MapMan bin: Photosynthesis > photophosphorylation > photosystem II > photosynthetic acclimation > thylakoid grana stacking > regulatory factor (CURT)
Identifier: 1.1.1.5.4.2
Parent bin: Photosynthesis > photophosphorylation > photosystem II > photosynthetic acclimation > thylakoid grana stacking
